EMBL GEMs Spirillospora albida NRRL B 3350: Membrane Metabolism
Organism: Spirillospora albida NRRL B 3350
12 reactions and 6 genes.
The model file names no subsystems; reactions are grouped by the subsystem or pathway that their identifiers have in BiGG, VMH, KEGG or MetaCyc, so a group may be only a fragment of its pathway.

- 3 H+ + (S)-Methylmalonyl-CoA + 2 NADPH + Arachidic acid => CO2 + CoA + H2O + 2 NADP+ + Methyl behenic acid in the cytosol. FASm220, encoded by WP_030166312.1.
- 3 H+ + (S)-Methylmalonyl-CoA + 2 NADPH + Methyl behenic acid => CO2 + CoA + H2O + 2 NADP+ + Dimethyl lignoceric acid in the cytosol. FASm240, encoded by WP_030166312.1.
- 3 H+ + (S)-Methylmalonyl-CoA + 2 NADPH + Dimethyl lignoceric acid => CO2 + CoA + H2O + 2 NADP+ + Tri-methyl hexacosanoate in the cytosol. FASm260, encoded by WP_030166312.1.
- 3 H+ + (S)-Methylmalonyl-CoA + 2 NADPH + Tri-methyl hexacosanoate => CO2 + CoA + H2O + 2 NADP+ + Tetra-methyl octacosanoate in the cytosol. FASm280, encoded by WP_030166312.1.
- 2 H+ + 2 Tetra-methyl octacosanoate + Phthiocerol A => 2 H2O + Phthiocerol dimycocerosate A (Mtb) in the cytosol. PDIMAS, encoded by WP_030163564.1.
- Acyl carrier protein + Arachidyl coenzyme A <=> CoA + Eicosanoyl-ACP (n-C20:0) in the cytosol. ARACHTA, no gene assigned.
- 14 H+ + 2 Malonyl-CoA + 2 (S)-Methylmalonyl-CoA + 10 NADPH + Eicosanoyl-ACP (n-C20:0) => 2 CO2 + 4 CoA + 5 H2O + 10 NADP+ + Phthiocerol precursor bound ACP in the cytosol. PREPTHS, encoded by WP_030163574.1 and WP_037558939.1 and WP_051712284.1.
- H2O + Phthiocerol precursor bound ACP => Acyl carrier protein + H+ + Phthiocerol precursor in the cytosol. PREPHACPH, encoded by WP_030172466.1.
- Acyl carrier protein + Phthiocerol precursor bound coenzyme A <=> CoA + Phthiocerol precursor bound ACP in the cytosol. PREPTTA, no gene assigned.
- ATP + CoA + Phthiocerol precursor => AMP + Diphosphate + Phthiocerol precursor bound coenzyme A in the cytosol. FACOALPREPH, encoded by WP_030163564.1.
- H+ + Phthiocerol precursor => CO2 + Phthiodolone in the cytosol. PHTHDLS, no gene assigned.
- S-Adenosyl-L-methionine + NADPH + Phthiodolone => S-Adenosyl-L-homocysteine + NADP+ + Phthiocerol A in the cytosol. PHTHS, no gene assigned.